Protein biosynthesis > ribosome biogenesis > rRNA biosynthesis > post-transcriptional rRNA modification > methylation > C/D small nucleolar ribonucleoprotein (snoRNP) rRNA methylation complex > methyltransferase component Nop1/fibrillarin
Citrus clementina, MapMan bin assignment (PLAZA 5.0)

Identifier: 17.1.1.2.1.5.1
Parent bin: Protein biosynthesis > ribosome biogenesis > rRNA biosynthesis > post-transcriptional rRNA modification > methylation > C/D small nucleolar ribonucleoprotein (snoRNP) rRNA methylation complex

Genes assigned to this bin (1):
- LOC18045655 (probable mediator of RNA polymerase II transcription subunit 36b)
